MapMan bin: Coenzyme metabolism > prenylquinone biosynthesis > ubiquinone biosynthesis > hexaprenyldihydroxybenzoate O-methyltransferase (COQ3)
Species: Zea mays
Database: MapMan bin assignment (PLAZA 5.0)
Identifier: 7.8.3.2
Parent bin: Coenzyme metabolism > prenylquinone biosynthesis > ubiquinone biosynthesis

Genes assigned to this bin (6):
LOC109941456 LOC109941457 LOC100272292 Zm00001eb348180 Zm00001eb348030 LOC109941453
